External stimuli response > virus > virus infection
Triticum aestivum, MapMan bin assignment (PLAZA 5.0)

Identifier: 26.11.3
Parent bin: External stimuli response > virus
Child terms with annotated genes: External stimuli response > virus > virus infection > susceptibility factor (EXA1) (3); External stimuli response > virus > virus infection > resistance factor (BTR1) (9)

External stimuli response > virus > virus infection > susceptibility factor (EXA1) (3):
LOC123052887, LOC123044982, LOC123188778

External stimuli response > virus > virus infection > resistance factor (BTR1) (9):
LOC123139951, LOC123129069, LOC123135736, LOC123149954, LOC123047165, LOC123130147, LOC123146310, TraesCS7B03G1341800, LOC123140943
